Organism: Schistosoma curassoni. Proteins placed by automatic annotation (unreviewed entries).

Sub-pathway: protoheme from protoporphyrin-IX
Step 1 of 1: protoporphyrin ferrochelatase (EC 4.98.1.1). Genes: SCUD_LOCUS18918 (A0A183KV25)
  heme b + 2 H(+) = protoporphyrin IX + Fe(2+) [RHEA:22584]

Pathway: protoheme biosynthesis (porphyrin-containing compound metabolism) in Schistosoma curassoni.
